A KEGG organism pathway
Organism: Stenotrophomonas cyclobalanopsidis (Prokaryotes > Bacteria > other Gammaproteobacteria > Stenotrophomonas)
Projected from a reference pathway through KEGG orthologs, so not all of it need apply to this organism.
Only part of this genome's gene assignments is listed here.

Genes:
- AB1723_18915: thymidylate synthase [K00560; EC 2.1.1.45]
- glyA (AB1723_18380): glycine hydroxymethyltransferase [K00600; EC 2.1.2.1]

This pathway is Folate transport and metabolism - Stenotrophomonas cyclobalanopsidis.
KEGG pathway scyc04981
Class: Organismal Systems > Digestive system
